A KEGG organism pathway
Organism: Kaistella daneshvariae (Prokaryotes > Bacteria > Bacteroidota > Kaistella)
Derived from the reference map by orthology, which does not show that the pathway is active here.
Only part of this genome's gene assignments is listed here.

Reactions:
UDP-glucose <=> UDP-glucuronate. UDP-glucose + H2O + 2 NAD+ <=> UDP-glucuronate + 2 NADH + 2 H+ (R00286, EC 1.1.1.22). Catalysed by UDPglucose 6-dehydrogenase: EIB71_03440.
D-Ribulose 5-phosphate <=> D-Xylulose 5-phosphate (R01529, EC 5.1.3.1). Catalysed by ribulose-phosphate 3-epimerase: EIB71_10100.

Name of this pathway: Pentose and glucuronate interconversions - Kaistella daneshvariae
KEGG pathway kda00040
Class: Metabolism > Carbohydrate metabolism
